Methylglyoxal degradation in Erythrobacter aureus

Class: Secondary metabolite metabolism. Proteins placed by automatic annotation (unreviewed entries).

Sub-pathway: (R)-lactate from methylglyoxal
Step 2 of 2: hydroxyacylglutathione hydrolase (EC 3.1.2.6). Genes: gloB (DVR09_11095, A0A345YFV0)
  an S-(2-hydroxyacyl)glutathione + H2O = a 2-hydroxy carboxylate + glutathione + H(+) [RHEA:21864]
